Lactose degradation in Leptotrichia hofstadii

Class: Carbohydrate metabolism. Proteins placed by automatic annotation (unreviewed entries).

Sub-pathway: D-galactose 6-phosphate and beta-D-glucose from lactose 6-phosphate
Step 1 of 1: 6-phospho-beta-galactosidase (EC 3.2.1.85). Genes: lacG2 (JCM16775_1973, A0A510JIW8)
  a 6-phospho-beta-D-galactoside + H2O = D-galactose 6-phosphate + an alcohol [RHEA:24568]
